Lysine degradation - Brenneria rubrifaciens
KEGG pathway brb00310
Organism: Brenneria rubrifaciens (Prokaryotes > Bacteria > Enterobacteria > Brenneria)
The steps and any description are KEGG's general ones. This genome's genes are matched to them by orthology.
Class: Metabolism > Amino acid metabolism

Reactions
* 5-Oxopentanoate <=> Glutarate. 5-Oxopentanoate + NAD+ + H2O <=> Glutarate + NADH + H+ (R02401, EC 1.2.1.20). Catalysed by succinate-semialdehyde dehydrogenase / glutarate-semialdehyde dehydrogenase: EH207_08300, EH207_12500.
* Crotonoyl-CoA => (S)-3-Hydroxybutanoyl-CoA. (S)-3-Hydroxybutanoyl-CoA <=> Crotonoyl-CoA + H2O (R03026, EC 4.2.1.17). Catalysed by 3-hydroxyacyl-CoA dehydrogenase / enoyl-CoA hydratase / 3-hydroxybutyryl-CoA epimerase: fadJ (EH207_12035); 3-hydroxyacyl-CoA dehydrogenase / enoyl-CoA hydratase / 3-hydroxybutyryl-CoA epimerase / enoyl-CoA isomerase: fadB (EH207_15150).
* (S)-3-Hydroxybutanoyl-CoA <=> Acetoacetyl-CoA. (S)-3-Hydroxybutanoyl-CoA + NAD+ <=> Acetoacetyl-CoA + NADH + H+ (R01975, EC 1.1.1.35). Catalysed by 3-hydroxyacyl-CoA dehydrogenase / enoyl-CoA hydratase / 3-hydroxybutyryl-CoA epimerase: fadJ; 3-hydroxyacyl-CoA dehydrogenase / enoyl-CoA hydratase / 3-hydroxybutyryl-CoA epimerase / enoyl-CoA isomerase: fadB.
* Acetoacetyl-CoA => Acetyl-CoA. 2 Acetyl-CoA <=> CoA + Acetoacetyl-CoA (R00238, EC 2.3.1.9). Catalysed by acetyl-CoA C-acetyltransferase: EH207_03325, EH207_03345.
* (R)-2-Hydroxyglutarate <=> 2-Oxoglutarate (R13036, EC 1.1.-.-). Catalysed by (R)-2-hydroxyglutarate dehydrogenase: EH207_07425.
* [Dihydrolipoyllysine-residue succinyltransferase] S-glutaryldihydrolipoyllysine => Glutaryl-CoA. Glutaryl-CoA + Enzyme N6-(dihydrolipoyl)lysine <=> CoA + [Dihydrolipoyllysine-residue succinyltransferase] S-glutaryldihydrolipoyllysine (R02571, EC 2.3.1.61). Catalysed by 2-oxoglutarate dehydrogenase E2 component (dihydrolipoamide succinyltransferase): odhB (EH207_05585).
* Enzyme N6-(dihydrolipoyl)lysine => Enzyme N6-(lipoyl)lysine. Enzyme N6-(dihydrolipoyl)lysine + NAD+ <=> Enzyme N6-(lipoyl)lysine + NADH + H+ (R07618, EC 1.8.1.4). Catalysed by dihydrolipoyl dehydrogenase: lpdA (EH207_03380), lpdA (EH207_14035).
* Cadaverine => 5-Aminopentanal. Cadaverine + 2-Oxoglutarate <=> 5-Aminopentanal + L-Glutamate (R12214, EC 2.6.1.82). Catalysed by putrescine aminotransferase: ygjG (EH207_07685), ygjG (EH207_11270).
* 5-Aminopentanal => 5-Aminopentanoate. 5-Aminopentanal + NAD+ + H2O <=> 5-Aminopentanoate + NADH + H+ (R12215, EC 1.2.1.19). Catalysed by aminobutyraldehyde dehydrogenase: EH207_07650, EH207_07675, patD (EH207_11275).
* (S)-5-Amino-3-oxohexanoic acid => Acetoacetate + L-3-Aminobutyryl-CoA. (S)-5-Amino-3-oxohexanoic acid + Acetyl-CoA <=> L-3-Aminobutyryl-CoA + Acetoacetate (R10564, EC 2.3.1.247). Catalysed by 3-keto-5-aminohexanoate cleavage enzyme: EH207_03320.
* Acetoacetate + Butanoyl-CoA => Acetoacetyl-CoA. Butanoyl-CoA + Acetoacetate <=> Butanoic acid + Acetoacetyl-CoA (R01365, EC 2.8.3.9). Catalysed by acetate CoA/acetoacetate CoA-transferase alpha subunit: EH207_03330.
* D-Lysine <=> 6-Amino-2-oxohexanoate. D-Lysine + 2-Oxo acid <=> 6-Amino-2-oxohexanoate + D-Amino acid (R02851, EC 2.6.1.21). Catalysed by D-alanine transaminase: EH207_12250.
